L-histidine biosynthesis in Ilumatobacter coccineus YM16-304

Class: Amino-acid biosynthesis. Proteins placed by automatic annotation (unreviewed entries).

Sub-pathway: L-histidine from 5-phospho-alpha-D-ribose 1-diphosphate
Step 1 of 9: ATP phosphoribosyltransferase (EC 2.4.2.17). Genes: hisG (YM304_20600, A0A6C7E2Y1)
  1-(5-phospho-beta-D-ribosyl)-ATP + diphosphate = 5-phospho-alpha-D-ribose 1-diphosphate + ATP [RHEA:18473]
Step 3 of 9: phosphoribosyl-AMP cyclohydrolase (EC 3.5.4.19); phosphoribosyl-ATP diphosphatase (EC 3.6.1.31). Genes: hisI (YM304_22700, A0A6C7E3T0)
  1-(5-phospho-beta-D-ribosyl)-5'-AMP + H2O = 1-(5-phospho-beta-D-ribosyl)-5-[(5-phospho-beta-D-ribosylamino)methylideneamino]imidazole-4-carboxamide [RHEA:20049]
  1-(5-phospho-beta-D-ribosyl)-ATP + H2O = 1-(5-phospho-beta-D-ribosyl)-5'-AMP + diphosphate + H(+) [RHEA:22828]
Step 4 of 9: 1-(5-phosphoribosyl)-5-[(5-phosphoribosylamino)methylideneamino]imidazole-4-carboxamide isomerase (EC 5.3.1.16). Genes: hisA (YM304_22640, A0A6C7ED81)
  1-(5-phospho-beta-D-ribosyl)-5-[(5-phospho-beta-D-ribosylamino)methylideneamino]imidazole-4-carboxamide = 5-[(5-phospho-1-deoxy-D-ribulos-1-ylimino)methylamino]-1-(5-phospho-beta-D-ribosyl)imidazole-4-carboxamide [RHEA:15469]
Step 5 of 9: imidazole glycerol-phosphate synthase (EC 4.3.2.10). Genes: hisF (YM304_22650, A0A6C7EBJ9)
  5-[(5-phospho-1-deoxy-D-ribulos-1-ylimino)methylamino]-1-(5-phospho-beta-D-ribosyl)imidazole-4-carboxamide + L-glutamine = D-erythro-1-(imidazol-4-yl)glycerol 3-phosphate + 5-amino-1-(5-phospho-beta-D-ribosyl)imidazole-4-carboxamide + L-glutamate + H(+) [RHEA:24793]
Step 5 of 9: imidazole glycerol-phosphate synthase (EC 4.3.2.10); glutaminase (EC 3.5.1.2). Genes: hisH (YM304_22630, A0A6C7E755)
  5-[(5-phospho-1-deoxy-D-ribulos-1-ylimino)methylamino]-1-(5-phospho-beta-D-ribosyl)imidazole-4-carboxamide + L-glutamine = D-erythro-1-(imidazol-4-yl)glycerol 3-phosphate + 5-amino-1-(5-phospho-beta-D-ribosyl)imidazole-4-carboxamide + L-glutamate + H(+) [RHEA:24793]
  L-glutamine + H2O = L-glutamate + NH4(+) [RHEA:15889]
Step 6 of 9: imidazoleglycerol-phosphate dehydratase (EC 4.2.1.19). Genes: hisB (YM304_22620, A0A6C7EF24)
  D-erythro-1-(imidazol-4-yl)glycerol 3-phosphate = 3-(imidazol-4-yl)-2-oxopropyl phosphate + H2O [RHEA:11040]
Step 7 of 9: histidinol-phosphate transaminase (EC 2.6.1.9). Genes: pat (YM304_13070, A0A6C7E4V7), hisC (YM304_22610, A0A6C7EBR4)
  L-histidinol phosphate + 2-oxoglutarate = 3-(imidazol-4-yl)-2-oxopropyl phosphate + L-glutamate [RHEA:23744]

Not placed at a step:
Other members. Genes: hisD (YM304_38960, A0A6C7ECW9)
